Organism: Ptilorrhoa leucosticta. Proteins placed by automatic annotation (unreviewed entries).

Sub-pathway: L-serine from 3-phospho-D-glycerate
Step 2 of 3: phosphoserine transaminase (EC 2.6.1.52). Genes: Psat1 (PTILEU_R05598, A0A7K8MF91)
  O-phospho-L-serine + 2-oxoglutarate = 3-phosphooxypyruvate + L-glutamate [RHEA:14329]
Step 3 of 3: phosphoserine phosphatase (EC 3.1.3.3). Genes: Psph (PTILEU_R05229, A0A7K8MJA5)
  O-phospho-D-serine + H2O = D-serine + phosphate [RHEA:24873]
  O-phospho-L-serine + H2O = L-serine + phosphate [RHEA:21208]

Pathway: L-serine biosynthesis (amino-acid biosynthesis) in Ptilorrhoa leucosticta.
